# Purine metabolism - Methanothermus sociabilis JCM 10723
KEGG pathway msoc00230
Organism: Methanothermus sociabilis JCM 10723 (Prokaryotes > Archaea > Methanobacteriota > Methanobacteriales)
The steps and any description are KEGG's general ones. This genome's genes are matched to them by orthology.
Only part of this genome's gene assignments is listed here.
Class: Metabolism > Nucleotide metabolism

## Reactions
  5'-Phosphoribosyl-N-formylglycinamide => 2-(Formamido)-N1-(5'-phosphoribosyl)acetamidine. ATP + 5'-Phosphoribosyl-N-formylglycinamide + L-Glutamine + H2O <=> ADP + Orthophosphate + 2-(Formamido)-N1-(5'-phosphoribosyl)acetamidine + L-Glutamate (R04463, EC 6.3.5.3). Catalysed by phosphoribosylformylglycinamidine synthase subunit PurL: purL (JCM10723_08270).
  2-(Formamido)-N1-(5'-phosphoribosyl)acetamidine => Aminoimidazole ribotide. ATP + 2-(Formamido)-N1-(5'-phosphoribosyl)acetamidine <=> ADP + Orthophosphate + Aminoimidazole ribotide (R04208, EC 6.3.3.1). Catalysed by phosphoribosylformylglycinamidine cyclo-ligase: purM (JCM10723_00900).
  1-(5'-Phosphoribosyl)-5-amino-4-imidazolecarboxamide <=> 5-Amino-4-imidazolecarboxyamide. 1-(5'-Phosphoribosyl)-5-amino-4-imidazolecarboxamide + Diphosphate <=> 5-Amino-4-imidazolecarboxyamide + 5-Phospho-alpha-D-ribose 1-diphosphate (R04378, EC 2.4.2.7). Catalysed by adenine phosphoribosyltransferase: hpt (JCM10723_07160).
  AMP <=> Adenine. AMP + Diphosphate <=> Adenine + 5-Phospho-alpha-D-ribose 1-diphosphate (R00190, EC 2.4.2.7). Catalysed by adenine phosphoribosyltransferase: hpt.
